Pathway: Glycerophospholipid metabolism - Thermus scotoductus
KEGG pathway tsc00564
Organism: Thermus scotoductus (Prokaryotes > Bacteria > Deinococcota > Thermus)
Derived from the reference map by orthology, which does not show that the pathway is active here.
Class: Metabolism > Lipid metabolism

## Reactions
  Phosphatidate => CDP-diacylglycerol. CTP + Phosphatidate <=> Diphosphate + CDP-diacylglycerol (R01799, EC 2.7.7.41). Catalysed by phosphatidate cytidylyltransferase: cdsA (TSC_c16990).
  1,2-Diacyl-sn-glycerol => Phosphatidate. ATP + 1,2-Diacyl-sn-glycerol <=> ADP + Phosphatidate (R02240, EC 2.7.1.107). Catalysed by diacylglycerol kinase (ATP): TSC_c09310.
  sn-Glycero-3-phosphocholine => sn-Glycerol 3-phosphate + Choline. sn-Glycero-3-phosphocholine + H2O <=> Choline + sn-Glycerol 3-phosphate (R01030, EC 3.1.4.46). Catalysed by glycerophosphoryl diester phosphodiesterase: TSC_c24980.
  sn-Glycerol 3-phosphate <=> Glycerone phosphate. sn-Glycerol 3-phosphate + NAD+ <=> Glycerone phosphate + NADH + H+ (R00842, EC 1.1.1.94). Catalysed by glycerol-3-phosphate dehydrogenase (NAD(P)+): gpsA (TSC_c03670).
  1-Acyl-sn-glycerol 3-phosphate => Phosphatidate. Phosphatidate + CoA <=> 1-Acyl-sn-glycerol 3-phosphate + Acyl-CoA (R02241, EC 2.3.1.51). Catalysed by 1-acyl-sn-glycerol-3-phosphate acyltransferase: TSC_c20240.
  sn-Glycerol 3-phosphate <=> Glycerone phosphate. sn-Glycerol 3-phosphate + NADP+ <=> Glycerone phosphate + NADPH + H+ (R00844, EC 1.1.1.94). Catalysed by glycerol-3-phosphate dehydrogenase (NAD(P)+): gpsA.
  sn-Glycerol 3-phosphate <=> Glycerone phosphate. sn-Glycerol 3-phosphate + FAD <=> Glycerone phosphate + FADH2 (R00848, EC 1.1.5.3). Catalysed by glycerol-3-phosphate dehydrogenase: TSC_c19180.
  sn-Glycerol 3-phosphate => 1-Acyl-sn-glycerol 3-phosphate. Acyl phosphate + sn-Glycerol 3-phosphate <=> 1-Acyl-sn-glycerol 3-phosphate + Orthophosphate (R12241, EC 2.3.1.275). Catalysed by acyl phosphate:glycerol-3-phosphate acyltransferase: TSC_c07290, plsY (TSC_c08520), TSC_c09500.
  sn-Glycero-3-phosphoethanolamine => Ethanolamine + sn-Glycerol 3-phosphate. sn-Glycero-3-phosphoethanolamine + H2O <=> Ethanolamine + sn-Glycerol 3-phosphate (R01470, EC 3.1.4.46). Catalysed by glycerophosphoryl diester phosphodiesterase: TSC_c24980.
  Phosphatidylglycerophosphate => Phosphatidylglycerol. Phosphatidylglycerophosphate + H2O <=> Phosphatidylglycerol + Orthophosphate (R02029, EC 3.1.3.27). Catalysed by phosphatidylglycerophosphatase: yqeG (TSC_c01560).
